Lipopolysaccharide biosynthesis in Chryseobacterium polytrichastri

Class: Bacterial outer membrane biogenesis. Proteins placed by automatic annotation (unreviewed entries).

Member: 3-deoxy-8-phosphooctulonate synthase (EC 2.5.1.55). Genes: SAMN05444267_102340 (A0A1M7CWH8)
  D-arabinose 5-phosphate + phosphoenolpyruvate + H2O = 3-deoxy-alpha-D-manno-2-octulosonate-8-phosphate + phosphate [RHEA:14053]
